Pathway: Integrated stress response (ISR) signaling pathway - Natrinema sp. J7-2
KEGG pathway nat04156
Organism: Natrinema sp. J7-2 (Prokaryotes > Archaea > Methanobacteriota > Natrinema)
Genes are placed on KEGG's reference pathway by orthology. The organism may not use every step.
Only part of this genome's gene assignments is listed here.
Class: Cellular Processes > Cell growth and death

Genes
NJ7G_3809: translation initiation factor 2 subunit 1 [K03237]
NJ7G_1628: translation initiation factor 2 subunit 2 [K03238]
NJ7G_2523: translation initiation factor 2 subunit 3 [K03242]
NJ7G_3278: translation initiation factor eIF-2B subunit delta [K03680]
NJ7G_1189: DnaK [K04043]
NJ7G_0087: thermosome [K04077; EC 5.6.1.7]
NJ7G_2665: thermosome [K04077; EC 5.6.1.7]
NJ7G_4036: chaperonin Cpn60\/TCP-1 [K04077; EC 5.6.1.7]
